Target: Micall2
Organism: Rattus norvegicus (translated from human by orthology)
Identifier: A0A0G2K365

Regulation collected from pathway and interaction resources:
A6HC66 regulates transcription of Micall2 [HOCOMOCO, PAZAR, DoRothEA confidence C; PMID 21447827]
Binding partners, no direction known: Actn1 [HuRI, InnateDB, IntAct; PMID 25416956, 32296183]; Actn2 [HuRI, InnateDB, IntAct; PMID 25416956, 31515488, 32296183]; Actn4 [HuRI, KEGG]; Rab8a [HINT, KEGG; PMID 26824392, 29125462]